One subsystem of AGORA2 Brachyspira aalborgi 513A, a genome-scale metabolic model of Brachyspira aalborgi 513A, version 2.01: 41 reactions and 18 genes.

1. 2,3-Cyclic UMP 3-nucleotidohydrolase, EC 3.1.4.16
   2,3-cyclic UMP(1-) + Water → 3-UMP(2-) + proton  (cytosol)
   Genes: Brachyspira_aalborgi_513A__.RAST.CDS.581

2. 2,3-Cyclic CMP 3-nucleotidohydrolase, EC 3.1.4.16
   2,3-Cyclic CMP + Water → 3-cmp + proton  (cytosol)
   Genes: Brachyspira_aalborgi_513A__.RAST.CDS.581

3. 2,3-Cyclic AMP 3-nucleotidohydrolase, EC 3.1.4.16
   2,3-Cyclic AMP + Water → 3-AMP(2-) + proton  (cytosol)
   Genes: Brachyspira_aalborgi_513A__.RAST.CDS.581

4. 2,3-Cyclic GMP 3-nucleotidohydrolase, EC 3.1.4.16
   2,3-Cyclic GMP + Water → 3-GMP + proton  (cytosol)
   Genes: Brachyspira_aalborgi_513A__.RAST.CDS.581

5. Adenylate Kinase, EC 2.7.4.3
   AMP + ATP ⇌ 2 ADP  (cytosol)
   Genes: Brachyspira_aalborgi_513A__.RAST.CDS.407

6. Adenylosuccinate Synthase, EC 6.3.4.4
   L-aspartate + GTP + IMP → N6-(1,2-Dicarboxyethyl)-AMP + GDP + 2 proton + hydrogenphosphate  (cytosol)
   Genes: Brachyspira_aalborgi_513A__.RAST.CDS.1677

7. 3, 5-Bisphosphate Nucleotidase, EC 3.1.3.7, 3.1.3.97
   Water + adenosine 3,5-bismonophosphate(4-) → AMP + hydrogenphosphate  (cytosol)

8. ITPcytidine 5-phosphotransferase, EC 2.7.4.14
   Cytidine + ITP(3-) → CMP + proton + IDP(3-)  (cytosol)
   Genes: Brachyspira_aalborgi_513A__.RAST.CDS.1469 or Brachyspira_aalborgi_513A__.RAST.CDS.1289 or Brachyspira_aalborgi_513A__.RAST.CDS.29

9. Cytidylate Kinase (CMP), EC 2.7.4.14, 2.7.4.25
   ATP + CMP ⇌ ADP + CDP  (cytosol)
   Genes: Brachyspira_aalborgi_513A__.RAST.CDS.29 or Brachyspira_aalborgi_513A__.RAST.CDS.1289 or Brachyspira_aalborgi_513A__.RAST.CDS.1469

10. Ribonucleoside-Diphosphate Reductase (CDP), EC 1.17.4.1
   CDP + Reduced thioredoxin → dCDP + Water + Oxidized thioredoxin  (cytosol)
   Genes: Brachyspira_aalborgi_513A__.RAST.CDS.1932 or Brachyspira_aalborgi_513A__.RAST.CDS.1931

11. Cytidylate Kinase (dCMP), EC 2.7.4.13, 2.7.4.14, 2.7.4.25
   ATP + dCMP ⇌ ADP + dCDP  (cytosol)
   Genes: Brachyspira_aalborgi_513A__.RAST.CDS.29 or Brachyspira_aalborgi_513A__.RAST.CDS.1469 or Brachyspira_aalborgi_513A__.RAST.CDS.1289

12. Nucleoside-Diphosphate Kinase (ATP:dCDP), EC 2.7.4.6
   ATP + dCDP ⇌ ADP + dCTP  (cytosol)

13. dCTP deaminase, EC 3.5.4.13
   dCTP + Water + proton → dUTP + Ammonium  (cytosol)
   Genes: Brachyspira_aalborgi_513A__.RAST.CDS.663

14. Deoxyguanylate Kinase (dGMP:ATP), EC 2.7.4.12, 2.7.4.13, 2.7.4.8
   ATP + dGMP ⇌ ADP + dGDP  (cytosol)
   Genes: Brachyspira_aalborgi_513A__.RAST.CDS.431

15. Nucleoside-Diphosphate Kinase (ATP:dGDP), EC 2.7.4.6
   ATP + dGDP ⇌ ADP + dGTP  (cytosol)

16. Nucleoside triphosphate tripolyhydrolase, EC 3.1.5.1
   dGTP + Water → Deoxyguanosine + triphosphate(5-)  (cytosol)
   Genes: Brachyspira_aalborgi_513A__.RAST.CDS.65

17. adenylate kinase (Inorganic triphosphate), EC 2.7.4.3
   AMP + triphosphate(5-) ⇌ ADP + Diphosphate  (cytosol)
   Genes: Brachyspira_aalborgi_513A__.RAST.CDS.407

18. Deoxyuridine Phosphorylase, EC 2.4.2.1, 2.4.2.2, 2.4.2.3, 2.4.2.4
   Deoxyuridine + hydrogenphosphate ⇌ 2-Deoxy-D-ribose 1-phosphate + uracil  (cytosol)
   Genes: Brachyspira_aalborgi_513A__.RAST.CDS.411

19. IMP Dehydrogenase, EC 1.1.1.205
   Water + IMP + Nicotinamide adenine dinucleotide → proton + Nicotinamide adenine dinucleotide - reduced + Xanthosine 5-phosphate  (cytosol)
   Genes: Brachyspira_aalborgi_513A__.RAST.CDS.422

20. GMP Synthase, EC 6.3.5.2
   ATP + L-glutamine + Water + Xanthosine 5-phosphate → AMP + L-glutamate + GMP + 2 proton + Diphosphate  (cytosol)
   Genes: Brachyspira_aalborgi_513A__.RAST.CDS.115

21. Guanylate Kinase (GMP:ATP), EC 2.7.4.8
   ATP + GMP ⇌ ADP + GDP  (cytosol)
   Genes: Brachyspira_aalborgi_513A__.RAST.CDS.431

22. guanylate kinase (GMPdATP), EC 2.7.4.8
   dATP + GMP ⇌ dADP + GDP  (cytosol)
   Genes: Brachyspira_aalborgi_513A__.RAST.CDS.431

23. ATP:AMP Phosphotransferase Ec:2.7.4.11
   ATP + dAMP(2-) ⇌ ADP + dADP  (cytosol)
   Genes: Brachyspira_aalborgi_513A__.RAST.CDS.407

24. 5-Nucleotidase (GMP), EC 3.1.3.5
   GMP + Water → Guanosine + hydrogenphosphate  (cytosol)
   Genes: Brachyspira_aalborgi_513A__.RAST.CDS.1801 or Brachyspira_aalborgi_513A__.RAST.CDS.581

25. 5-Nucleotidase (XMP), EC 3.1.3.5
   Water + Xanthosine 5-phosphate → hydrogenphosphate + xanthosine  (cytosol)
   Genes: Brachyspira_aalborgi_513A__.RAST.CDS.581 or Brachyspira_aalborgi_513A__.RAST.CDS.1801

26. Purine-Nucleoside Phosphorylase (Xanthosine), EC 2.4.2.-, 2.4.2.1
   hydrogenphosphate + xanthosine ⇌ alpha-D-Ribose 1-phosphate + Xanthine  (cytosol)
   Genes: Brachyspira_aalborgi_513A__.RAST.CDS.411

27. Purine-Nucleoside Phosphorylase (Adenosine), EC 2.4.2.1
   Adenosine + hydrogenphosphate ⇌ Adenine + alpha-D-Ribose 1-phosphate  (cytosol)
   Genes: Brachyspira_aalborgi_513A__.RAST.CDS.411

28. Nucleoside-Diphosphate Kinase (ATP:GDP), EC 2.7.4.6
   ATP + GDP ⇌ ADP + GTP  (cytosol)

29. Nucleoside-Diphosphate Kinase (ATP:UDP), EC 2.7.4.6
   ATP + UDP ⇌ ADP + UTP  (cytosol)

30. CTP Synthase (NH3), EC 6.3.4.2
   ATP + Ammonium + UTP → ADP + CTP + 2 proton + hydrogenphosphate  (cytosol)
   Genes: Brachyspira_aalborgi_513A__.RAST.CDS.1124

31. dCTP deaminase, EC 3.5.4.13
   CTP + Water + proton → Ammonium + UTP  (cytosol)
   Genes: Brachyspira_aalborgi_513A__.RAST.CDS.663

32. 5-Nucleotidase (dAMP), EC 3.1.3.5, 3.1.3.89
   dAMP(2-) + Water → 2-deoxyadenosine + hydrogenphosphate  (cytosol)
   Genes: Brachyspira_aalborgi_513A__.RAST.CDS.581 or Brachyspira_aalborgi_513A__.RAST.CDS.1801

33. 5-Nucleotidase (AMP), EC 3.1.3.5
   AMP + Water → Adenosine + hydrogenphosphate  (cytosol)
   Genes: Brachyspira_aalborgi_513A__.RAST.CDS.1801 or Brachyspira_aalborgi_513A__.RAST.CDS.581

34. 5-Nucleotidase (dGMP), EC 3.1.3.5, 3.1.3.89
   dGMP + Water → Deoxyguanosine + hydrogenphosphate  (cytosol)
   Genes: Brachyspira_aalborgi_513A__.RAST.CDS.581 or Brachyspira_aalborgi_513A__.RAST.CDS.1801

35. Ribonucleoside-Diphosphate Reductase (ADP), EC 1.17.4.1
   ADP + Reduced thioredoxin → dADP + Water + Oxidized thioredoxin  (cytosol)
   Genes: Brachyspira_aalborgi_513A__.RAST.CDS.1932 or Brachyspira_aalborgi_513A__.RAST.CDS.1931

36. Ribonucleoside-Diphosphate Reductase (GDP), EC 1.17.4.1
   GDP + Reduced thioredoxin → dGDP + Water + Oxidized thioredoxin  (cytosol)
   Genes: Brachyspira_aalborgi_513A__.RAST.CDS.1932 or Brachyspira_aalborgi_513A__.RAST.CDS.1931

37. Ribonucleoside-Diphosphate Reductase (UDP), EC 1.17.4.1
   Reduced thioredoxin + UDP → dUDP + Water + Oxidized thioredoxin  (cytosol)
   Genes: Brachyspira_aalborgi_513A__.RAST.CDS.1932 or Brachyspira_aalborgi_513A__.RAST.CDS.1931

38. Thymidylate Synthase, EC 2.1.1.45
   dUMP + 5,10-Methylenetetrahydrofolate → 7,8-Dihydrofolate + dTMP  (cytosol)
   Genes: Brachyspira_aalborgi_513A__.RAST.CDS.1427

39. DTMP Kinase, EC 2.7.4.12, 2.7.4.13, 2.7.4.9
   ATP + dTMP → ADP + dTDP  (cytosol)
   Genes: Brachyspira_aalborgi_513A__.RAST.CDS.991

40. Nucleoside-Diphosphate Kinase (ATP:dTDP), EC 2.7.4.6
   ATP + dTDP ⇌ ADP + dTTP  (cytosol)

41. uridylate kinase (UMP), EC 2.7.4.22
   ATP + UMP → ADP + UDP  (cytosol)

Subsystem: Nucleotide interconversion